Pathway: Lysosome - Paenibacillus lycopersici
KEGG pathway plyc04142
Organism: Paenibacillus lycopersici (Prokaryotes > Bacteria > Bacilli > Paenibacillus)
The steps and any description are KEGG's general ones. This genome's genes are matched to them by orthology.
Class: Cellular Processes > Transport and catabolism

Genes:
* GXP70_14525: formylglycine-generating enzyme family protein [K13444; EC 1.8.3.7]
* GXP70_24475: formylglycine-generating enzyme family protein [K13444; EC 1.8.3.7]
* GXP70_00290: alpha-L-fucosidase [K01206; EC 3.2.1.51]
* GXP70_01935: alpha-L-fucosidase [K01206; EC 3.2.1.51]
* GXP70_06595: alpha-L-fucosidase [K01206; EC 3.2.1.51]
* GXP70_06630: alpha-L-fucosidase [K01206; EC 3.2.1.51]
